Thiamine diphosphate biosynthesis in Mycolicibacterium elephantis DSM 44368

Class: Cofactor biosynthesis. Proteins placed by automatic annotation (unreviewed entries).

Sub-pathway: 4-amino-2-methyl-5-diphosphomethylpyrimidine from 5-amino-1-(5-phospho-D-ribosyl)imidazole
Step 2 of 3: hydroxymethylpyrimidine kinase (EC 2.7.1.49); phosphooxymethylpyrimidine kinase (EC 2.7.4.7). Genes: MELE44368_16735 (A0A439DW56)
  4-amino-5-hydroxymethyl-2-methylpyrimidine + ATP = 4-amino-2-methyl-5-(phosphooxymethyl)pyrimidine + ADP + H(+) [RHEA:23096]
  4-amino-2-methyl-5-(phosphooxymethyl)pyrimidine + ATP = 4-amino-2-methyl-5-(diphosphooxymethyl)pyrimidine + ADP [RHEA:19893]

Sub-pathway: thiamine phosphate from 4-amino-2-methyl-5-diphosphomethylpyrimidine and 4-methyl-5-(2-phosphoethyl)-thiazole
Step 1 of 1: thiamine phosphate synthase (EC 2.5.1.3). Genes: thiE (MELE44368_16805, A0A439DW50)
  2-[(2R,5Z)-2-carboxy-4-methylthiazol-5(2H)-ylidene]ethyl phosphate + 4-amino-2-methyl-5-(diphosphooxymethyl)pyrimidine + 2 H(+) = thiamine phosphate + CO2 + diphosphate [RHEA:47844]
  2-(2-carboxy-4-methylthiazol-5-yl)ethyl phosphate + 4-amino-2-methyl-5-(diphosphooxymethyl)pyrimidine + 2 H(+) = thiamine phosphate + CO2 + diphosphate [RHEA:47848]
  4-methyl-5-(2-phosphooxyethyl)-thiazole + 4-amino-2-methyl-5-(diphosphooxymethyl)pyrimidine + H(+) = thiamine phosphate + diphosphate [RHEA:22328]

Sub-pathway: thiamine diphosphate from thiamine phosphate
Step 1 of 1: thiamine-phosphate kinase (EC 2.7.4.16). Genes: thiL (MELE44368_20985, A0A439DT46)
  thiamine phosphate + ATP = thiamine diphosphate + ADP [RHEA:15913]

Not placed at a step:
Member: glycine oxidase (EC 1.4.3.19). Genes: MELE44368_16800 (A0A439DWD8)
  glycine + O2 + H2O = glyoxylate + H2O2 + NH4(+) [RHEA:11532]
Member: phosphomethylpyrimidine synthase (EC 4.1.99.17). Genes: thiC (MELE44368_16730, A0A439DW32)
  5-amino-1-(5-phospho-beta-D-ribosyl)imidazole + S-adenosyl-L-methionine = 4-amino-2-methyl-5-(phosphooxymethyl)pyrimidine + CO + 5'-deoxyadenosine + formate + L-methionine + 3 H(+) [RHEA:24840]
Member: thiazole synthase (EC 2.8.1.10). Genes: thiG (MELE44368_16790, A0A439DW48)
  [ThiS sulfur-carrier protein]-C-terminal-Gly-aminoethanethioate + 2-iminoacetate + 1-deoxy-D-xylulose 5-phosphate = [ThiS sulfur-carrier protein]-C-terminal Gly-Gly + 2-[(2R,5Z)-2-carboxy-4-methylthiazol-5(2H)-ylidene]ethyl phosphate + 2 H2O + H(+) [RHEA:26297]
